A KEGG organism pathway
Organism: Calothrix sp. NIES-2098 (Prokaryotes > Bacteria > Cyanobacteriota > Calothrix)
Derived from the reference map by orthology, which does not show that the pathway is active here.

Reaction sequence 1
1) Triacylglycerol => 1,2-Diacyl-sn-glycerol. Triacylglycerol + H2O <=> 1,2-Diacyl-sn-glycerol + Fatty acid (R02250, EC 3.1.1.3). Catalysed by triacylglycerol lipase: NIES2098_43360.
2) 1,2-Diacyl-sn-glycerol => 1-Acylglycerol. 1,2-Diacyl-sn-glycerol + H2O <=> 1-Acylglycerol + Fatty acid (R02687, EC 3.1.1.3). Catalysed by triacylglycerol lipase: NIES2098_43360.
3) 1-Acylglycerol => Glycerol. 1-Acylglycerol + H2O <=> Glycerol + Fatty acid (R01351, EC 3.1.1.23). Catalysed by acylglycerol lipase: NIES2098_57380, NIES2098_50760.

Reaction sequence 2 (genes listed for only part of it)
1) sn-Glycerol 3-phosphate => 1-Acyl-sn-glycerol 3-phosphate. Reaction R00851. No gene is listed for this step.
2) 1-Acyl-sn-glycerol 3-phosphate => Phosphatidate. Phosphatidate + CoA <=> 1-Acyl-sn-glycerol 3-phosphate + Acyl-CoA (R02241, EC 2.3.1.51). Catalysed by 1-acyl-sn-glycerol-3-phosphate acyltransferase: NIES2098_62280.
3) Phosphatidate => 1,2-Diacyl-sn-glycerol. Reaction R02239. No gene is listed for this step.
4) 1,2-Diacyl-sn-glycerol => Triacylglycerol. Triacylglycerol + CoA <=> 1,2-Diacyl-sn-glycerol + Acyl-CoA (R02251, EC 2.3.1.20). Catalysed by diacylglycerol/phytol O-acyltransferase: NIES2098_43160, NIES2098_37520.

Further reactions
- UDP-glucose => UDP-6-sulfoquinovose. UDP-glucose + Sulfite <=> UDP-6-sulfoquinovose + H2O (R05775, EC 3.13.1.1). Catalysed by UDP-sulfoquinovose synthase: NIES2098_20970.
- Glycerol => sn-Glycerol 3-phosphate. ATP + Glycerol <=> ADP + sn-Glycerol 3-phosphate (R00847, EC 2.7.1.30). Catalysed by glycerol kinase: glpK (NIES2098_34830).
- Acyl phosphate + sn-Glycerol 3-phosphate => 1-Acyl-sn-glycerol 3-phosphate. Acyl phosphate + sn-Glycerol 3-phosphate <=> 1-Acyl-sn-glycerol 3-phosphate + Orthophosphate (R12241, EC 2.3.1.275). Catalysed by acyl phosphate:glycerol-3-phosphate acyltransferase: NIES2098_11860.
- 1,2-Diacyl-sn-glycerol => Phosphatidate. ATP + 1,2-Diacyl-sn-glycerol <=> ADP + Phosphatidate (R02240, EC 2.7.1.107). Catalysed by diacylglycerol kinase (ATP): NIES2098_49340.
- 1,2-Diacyl-sn-glycerol => 3-D-Glucosyl-1,2-diacylglycerol. UDP-glucose + 1,2-Diacyl-sn-glycerol <=> UDP + 3-D-Glucosyl-1,2-diacylglycerol (R02689, EC 2.4.1.336). Catalysed by 1,2-diacylglycerol 3-beta-glucosyltransferase: NIES2098_44980, NIES2098_51420.
- 3-D-Glucosyl-1,2-diacylglycerol <=> 1,2-Diacyl-3-beta-D-galactosyl-sn-glycerol (R11080, EC 5.1.3.34). Catalysed by monoglucosyldiacylglycerol epimerase: NIES2098_26080.
- Glycerone => Glycerone phosphate. Phosphoenolpyruvate + Glycerone <=> Pyruvate + Glycerone phosphate (R01012, EC 2.7.1.121). Catalysed by phosphoenolpyruvate---glycerone phosphotransferase subunit DhaK: NIES2098_12690; phosphoenolpyruvate---glycerone phosphotransferase subunit DhaL: NIES2098_12670.
- D-Glyceraldehyde <=> D-Glycerate. D-Glyceraldehyde + NAD+ + H2O <=> D-Glycerate + NADH + H+ (R01752, EC 1.2.1.3). Catalysed by aldehyde dehydrogenase (NAD+): NIES2098_40210, NIES2098_58610.
- D-Glycerate => 3-Phospho-D-glycerate. ATP + D-Glycerate <=> ADP + 3-Phospho-D-glycerate (R01514, EC 2.7.1.31). Catalysed by D-glycerate 3-kinase: NIES2098_71020.
- Acyl-[acyl-carrier protein] => Acyl phosphate. Acyl-[acyl-carrier protein] + Orthophosphate <=> Acyl phosphate + Acyl-carrier protein (R12240, EC 2.3.1.274). Catalysed by phosphate acyltransferase: NIES2098_62250.

Name of this pathway: Glycerolipid metabolism - Calothrix sp. NIES-2098
KEGG pathway caln00561
Class: Metabolism > Lipid metabolism

Modules complete in this genome
- Acylglycerol degradation (M00098)
